DTTP biosynthesis in Geococcyx californianus

Class: Pyrimidine metabolism. Proteins placed by automatic annotation (unreviewed entries).

Member: thymidylate synthase (EC 2.1.1.45). Genes: Tyms (GEOCAL_R04529, A0A7K4IXJ2)
  dUMP + (6R)-5,10-methylene-5,6,7,8-tetrahydrofolate = 7,8-dihydrofolate + dTMP [RHEA:12104]
